Organism: Oryza sativa Kitaake
Source: MapMan bin assignment (PLAZA 5.0)

Genes assigned to this bin (2):
- OsKitaake01g395900
- OsKitaake05g186200

MapMan bin: Protein homeostasis > proteolysis > metallopeptidase activities > FtsH endopeptidase activities > FtsH mitochondrial protease complexes > FtsH3/10 matrix-AAA protease heterodimers > component Fts3/10
Identifier: 19.4.5.8.1.2.1
Parent bin: Protein homeostasis > proteolysis > metallopeptidase activities > FtsH endopeptidase activities > FtsH mitochondrial protease complexes > FtsH3/10 matrix-AAA protease heterodimers
